MapMan bin: Protein biosynthesis > organelle machinery > mitochondrial ribosome biogenesis > large ribosomal subunit proteome > component uL2m
Species: Physcomitrium patens
Database: MapMan bin assignment (MapMan store resource 542)
Identifier: 17.6.1.2.2
Parent bin: Protein biosynthesis > organelle machinery > mitochondrial ribosome biogenesis > large ribosomal subunit proteome

Genes assigned to this bin (1):
- q1xga1|q1xga1_phypa
